XMP biosynthesis via de novo pathway in Nocardioides aurantiacus

Class: Purine metabolism. Proteins placed by automatic annotation (unreviewed entries).

Sub-pathway: XMP from IMP
Step 1 of 1: IMP dehydrogenase (EC 1.1.1.205). Genes: guaB (EDD33_0544, A0A3N2CQB6)
  IMP + NAD(+) + H2O = XMP + NADH + H(+) [RHEA:11708]
